Organism: Methylobacterium haplocladii. Proteins placed by automatic annotation (unreviewed entries).

Member: aldose 1-epimerase (EC 5.1.3.3). Genes: MHA02_39980 (A0A512IV93)
  alpha-D-glucose = beta-D-glucose [RHEA:10264]

Pathway: hexose metabolism (carbohydrate metabolism) in Methylobacterium haplocladii.
